indole-3-acetate inactivation VIII

Organism: Zea mays
Source: CornCyc table of 20230103 (computationally predicted pathway/genome database)

Reactions in order:
1. (indol-3-yl)acetate + L-phenylalanine + ATP => H+ + indole-3-acetyl-phenylalanine + AMP + diphosphate (EC 6.3; RXN-9084)
   enzyme: indole-3-acetyl-phenylalanine synthetase, encoded by Zm00001eb020510, Zm00001eb108330, Zm00001eb113360, Zm00001eb151250, Zm00001eb152200, Zm00001eb326420, Zm00001eb330350, Zm00001eb352750
2. (indol-3-yl)acetate + L-valine + ATP => H+ + indole-3-acetyl-valine + AMP + diphosphate (EC 6.3; RXN-9083)
   enzyme: indole-3-acetyl-valine synthetase, encoded by Zm00001eb108330, Zm00001eb151250, Zm00001eb152200, Zm00001eb326420, Zm00001eb352750
3. (indol-3-yl)acetate + L-glutamine + ATP => H+ + indole-3-acetyl-glutamine + AMP + diphosphate (EC 6.3; RXN-2948)
   enzyme: indole-3-acetyl-glutamine synthetase, encoded by Zm00001eb020510, Zm00001eb113360, Zm00001eb151250, Zm00001eb330350, Zm00001eb352750
   follows step 1
4. (indol-3-yl)acetate + L-glutamate + ATP => H+ + indole-3-acetyl-glutamate + AMP + diphosphate (EC 6.3; RXN-2947)
   enzyme: indole-3-acetyl-glutamate synthetase, encoded by Zm00001eb020510, Zm00001eb108330, Zm00001eb113360, Zm00001eb151250, Zm00001eb152200, Zm00001eb326420, Zm00001eb330350, Zm00001eb352750
   follows step 1, 2
5. (indol-3-yl)acetate + L-aspartate + ATP => H+ + indole-3-acetyl-L-aspartate + AMP + diphosphate (EC 6.3; RXN-2946)
   enzyme: indole-3-acetyl-aspartate synthetase, encoded by Zm00001eb020510, Zm00001eb108330, Zm00001eb113360, Zm00001eb151250, Zm00001eb152200, Zm00001eb326420, Zm00001eb330350, Zm00001eb352750
   follows step 1, 2, 3
6. (indol-3-yl)acetate + L-alanine + ATP => H+ + indole-3-acetyl-L-alanine + AMP + diphosphate (EC 6.3; RXN-2944)
   enzyme: indole-3-acetyl-alanine synthetase, encoded by Zm00001eb113360, Zm00001eb151250, Zm00001eb330350, Zm00001eb352750
   follows step 1, 2, 3, 4
7. (indol-3-yl)acetate + L-leucine + ATP => H+ + indole-3-acetyl-L-leucine + diphosphate + AMP (EC 6.3; RXN-2945)
   no enzyme is linked to this step in the database
   follows step 1, 2, 3, 4, 5

Genes (8): Zm00001eb020510, Zm00001eb108330, Zm00001eb113360, Zm00001eb151250, Zm00001eb152200, Zm00001eb326420, Zm00001eb330350, Zm00001eb352750

Identifier: PWY-6219
Synonyms: IAA-amino acid conjugate biosynthesis; indole-3-acetyl-amino acid conjugate biosynthesis; IAA-amide conjugate biosynthesis
Pathway class: Indole-3-acetate Inactivation
Evidence in the reference record: experimental
References: PMID 15659623

Summary (from the reference record of this pathway):
Indole-3-acetic acid (IAA), a prevalent form of auxin, is an important phytohormone that affects many aspects of plant development throughout the whole plant life cycle. IAA also plays a crucial role in allowing plants to respond to the biotic and abiotic stimuli they encounter [PMID 15749753]. IAA is subject to a number of biochemical modifications that regulate its activity and allow plants to fine tune their levels of active auxin [PMID 15749753]. IAA can be conjugated to a number of amino acids through the activity of enzymes with structural similarity to the firefly luciferase family of adenylate forming enzymes [PMID 15659623]. Some of these amino acid modifications can be reversed through the activity of amido hydrolases [PMID 7792259, 10072397], suggesting that some compounds, such as IAA-alanine and IAA-leucine, are storage forms of auxin that can be metabolized to contribute to the pool of free auxin [PMID 15659623]. Other IAA-amino acid conjugates, such as IAA-aspartate, are targeted for further breakdown ([PMID 9733548] (see indole-3-acetate degradation IV) and act as intermediates in IAA catabolic pathways. Given the importance of auxin homeostatic maintenance, the transcripts encoding several IAA-amido synthetases are up-regulated in response to applications of free auxin (rev in [PMID 15659623]). Together with an array of other IAA-based modification pathways (see superpathway of indole-3-acetate conjugate biosynthesis), IAA-amino acid conjugation appears to play a vital role in regulating the active levels of a potent phytohormone.
